Protein ubiquitination in Mytilus galloprovincialis

Class: Protein modification. Proteins placed by automatic annotation (unreviewed entries).

Other members. Genes: W5XLH0, AM593_03111 (A0A3L5TQ89), AM593_01333 (A0A3L5TSF3), AM593_04689 (A0A3L5TT56), AM593_00619 (A0A3L5TTQ2), AM593_04806 (A0A3R5Q2H5), AM593_09286 (A0A409V6K1), MGAL_10B013238 (A0A8B6BIS6), MGAL_10B090447 (A0A8B6BJU9), MGAL_10B086046 (A0A8B6BQ36), MGAL_10B003955 (A0A8B6BRM0), MGAL_10B016099 (A0A8B6BT59), MGAL_10B022028 (A0A8B6BW55), MGAL_10B019161 (A0A8B6BWB2), MGAL_10B023294 (A0A8B6BXJ8), MGAL_10B073851 (A0A8B6C117), MGAL_10B074194 (A0A8B6C3R1), MGAL_10B083871 (A0A8B6CC45), MGAL_10B063918 (A0A8B6CCB1), MGAL_10B071383 (A0A8B6CE71), MGAL_10B055469 (A0A8B6CTC9), MGAL_10B043255 (A0A8B6CU53), MGAL_10B090316 (A0A8B6CUZ0), MGAL_10B085951 (A0A8B6CWW4), MGAL_10B041620 (A0A8B6D1K5), MGAL_10B042472 (A0A8B6D4K9), MGAL_10B073155 (A0A8B6D4Q8), MGAL_10B088087 (A0A8B6D8C5), MGAL_10B016700 (A0A8B6D8L8), MGAL_10B062730 (A0A8B6DB91), MGAL_10B064569 (A0A8B6DCA6), MGAL_10B015170 (A0A8B6DDJ2), MGAL_10B061151 (A0A8B6DEU6), MGAL_10B069036 (A0A8B6DFX9), MGAL_10B068825 (A0A8B6DJY6), MGAL_10B019902 (A0A8B6DLY4), MGAL_10B024968 (A0A8B6DQ18), MGAL_10B016187 (A0A8B6DU16), MGAL_10B088891 (A0A8B6DWZ1), MGAL_10B060531 (A0A8B6E0E8), MGAL_10B007975 (A0A8B6E0F4), MGAL_10B039249 (A0A8B6E796), MGAL_10B050483 (A0A8B6EK19), MGAL_10B007588 (A0A8B6EN65), MGAL_10B066650 (A0A8B6ES16), MGAL_10B039050 (A0A8B6ES66), MGAL_10B060285 (A0A8B6ESD4), MGAL_10B009237 (A0A8B6EVK0), MGAL_10B047566 (A0A8B6EVR7), MGAL_10B067921 (A0A8B6EZQ3), MGAL_10B016352 (A0A8B6F1M3), MGAL_10B091000 (A0A8B6F7R2), MGAL_10B078209 (A0A8B6FC46), MGAL_10B078830 (A0A8B6FFR8), MGAL_10B035911 (A0A8B6FKX9), MGAL_10B001295 (A0A8B6FQD8), MGAL_10B056312 (A0A8B6FTK3), MGAL_10B034768 (A0A8B6FTM3), MGAL_10B016306 (A0A8B6FTZ9), MGAL_10B089463 (A0A8B6FUW0), MGAL_10B045763 (A0A8B6FWC3), MGAL_10B081127 (A0A8B6G3J2), MGAL_10B001051 (A0A8B6G4D2), MGAL_10B081372 (A0A8B6G6B9), MGAL_10B061442 (A0A8B6G8M8), MGAL_10B049942 (A0A8B6G9Z7), MGAL_10B053564 (A0A8B6GAA3), MGAL_10B069771 (A0A8B6GAZ1), MGAL_10B047849 (A0A8B6GBJ4), MGAL_10B079707 (A0A8B6GBL2), MGAL_10B062252 (A0A8B6GFM9), MGAL_10B041317 (A0A8B6GH08), MGAL_10B010927 (A0A8B6GLB3), MGAL_10B051941 (A0A8B6GQ06), MGAL_10B041534 (A0A8B6GS89), MGAL_10B066169 (A0A8B6GU06), MGAL_10B038993 (A0A8B6GUM7), MGAL_10B059946 (A0A8B6GW23), MGAL_10B085815 (A0A8B6GWR4), MGAL_10B012119 (A0A8B6GXX2), MGAL_10B013354 (A0A8B6H280), MGAL_10B071648 (A0A8B6H2B0), MGAL_10B069673 (A0A8B6H3F5), MGAL_10B005767 (A0A8B6H517), MGAL_10B075729 (A0A8B6H952), MGAL_10B086658 (A0A8B6HBT2), MGAL_10B013614 (A0A8B6HD53), MGAL_10B042812 (A0A8B6HDF4), MGAL_10B068696 (A0A8B6HGB5), MGAL_10B075009 (A0A8B6HH06), MGAL_10B078268 (A0A8B6HIN2), MGAL_10B010985 (A0A8B6HK28), MGAL_10B092286A (A0A8B6HN53)
